Threonine degradation

Organism: Zoysia japonica
Source: Plant Reactome R-ZJA-1119271; GO: L-threonine catabolic process (GO:0006567)

Inferred computationally, by protein orthology, from the curated rice pathway; names of forms and residue numbers follow that pathway's proteins.

Parent pathway: Amino acid catabolism

Steps (the source gives no order):

Step 1. Methylglyoxal formation from amino acetone
Equation: aminoacetone [cytosol] + H2O + O2 [cytosol] => NH3 [cytosol] + H2O2 [cytosol] + MGXL [cytosol]
Enzyme or catalyst: Zjn_sc00164.1.g00160.1.am.mk [cytosol], primary methylamine oxidase activity (EC 1.4.3.21)
Where:
  MGXL = methylglyoxal

Step 2. Threonine to glycine formation
Equation: L-Thr => Gly + CH3CHO
Compartment: cytosol
Enzyme or catalyst: Zjn_sc00004.1.g04460.1.sm.mkhc, L-allo-threonine aldolase activity (EC 4.1.2.49)
Where:
  L-Thr = L-threonine zwitterion
  Gly = glycine zwitterion
  CH3CHO = acetaldehyde

Participating genes (2): Zjn_sc00004.1.g04460.1.sm.mkhc, Zjn_sc00164.1.g00160.1.am.mk